Hexose metabolism in Proteus vulgaris

Class: Carbohydrate metabolism. Proteins placed by automatic annotation (unreviewed entries).

Member: aldose 1-epimerase (EC 5.1.3.3). Genes: galM (GTH24_13615, A0A6G6SK07)
  alpha-D-glucose = beta-D-glucose [RHEA:10264]
